Ubiquinone biosynthesis in Brachypodium distachyon

Class: Cofactor biosynthesis. Proteins placed by automatic annotation (unreviewed entries).

Member: 2-methoxy-6-polyprenyl-1,4-benzoquinol methylase (EC 2.1.1.201). Genes: LOC100845887 (I1HVU8)
  a 2-methoxy-6-(all-trans-polyprenyl)benzene-1,4-diol + S-adenosyl-L-methionine = a 5-methoxy-2-methyl-3-(all-trans-polyprenyl)benzene-1,4-diol + S-adenosyl-L-homocysteine + H(+) [RHEA:28286]
Member: 3-demethylubiquinol 3-O-methyltransferase (EC 2.1.1.64); polyprenyldihydroxybenzoate methyltransferase (EC 2.1.1.114). Genes: LOC100838272 (I1H108)
  a 3-demethylubiquinol + S-adenosyl-L-methionine = a ubiquinol + S-adenosyl-L-homocysteine + H(+) [RHEA:44380]
  a 3-demethylubiquinone + S-adenosyl-L-methionine = a ubiquinone + S-adenosyl-L-homocysteine [RHEA:81215]
  a 3,4-dihydroxy-5-(all-trans-polyprenyl)benzoate + S-adenosyl-L-methionine = a 4-hydroxy-3-methoxy-5-(all-trans-polyprenyl)benzoate + S-adenosyl-L-homocysteine + H(+) [RHEA:44452]
Member: 4-hydroxybenzoate polyprenyltransferase (EC 2.5.1.39). Genes: BRADI_3g60400v3 (I1IFN5)
  an all-trans-polyprenyl diphosphate + 4-hydroxybenzoate = a 4-hydroxy-3-(all-trans-polyprenyl)benzoate + diphosphate [RHEA:44504]
Member: 4-hydroxy-3-methoxy-5-polyprenylbenzoate decarboxylase (EC 4.1.1.130). Genes: LOC100845657 (I1J3A2)
  a 4-hydroxy-3-methoxy-5-(all-trans-polyprenyl)benzoate + H(+) = a 2-methoxy-6-(all-trans-polyprenyl)phenol + CO2 [RHEA:81179]
Member: 2-methoxy-6-polyprenylphenol 4-hydroxylase (EC 1.14.15.46); 4-hydroxy-3-polyprenylbenzoate 5-hydroxylase (EC 1.14.15.45). Genes: LOC100823739 (I1GL38)
  a 2-methoxy-6-(all-trans-polyprenyl)phenol + 2 reduced [2Fe-2S]-[ferredoxin] + O2 + 2 H(+) = a 2-methoxy-6-(all-trans-polyprenyl)benzene-1,4-diol + 2 oxidized [2Fe-2S]-[ferredoxin] + H2O [RHEA:81183]
  a 4-hydroxy-3-(all-trans-polyprenyl)benzoate + 2 reduced [2Fe-2S]-[ferredoxin] + O2 + 2 H(+) = a 3,4-dihydroxy-5-(all-trans-polyprenyl)benzoate + 2 oxidized [2Fe-2S]-[ferredoxin] + H2O [RHEA:81195]
Other members. Genes: LOC100837511 (I1H4Q3)
